One subsystem of EMBL GEMs Sphingobium baderi DE 13, a genome-scale metabolic model of Sphingobium baderi DE 13: 3 reactions and 1 gene.
The model file names no subsystems; reactions are grouped by the subsystem or pathway that their identifiers have in BiGG, VMH, KEGG or MetaCyc, so a group may be only a fragment of its pathway.

1. D Fructose 1 phosphate D glyceraldehyde 3 phosphate lyase, EC 4.1.2.13
   D-Fructose 1-phosphate ⇌ Dihydroxyacetone phosphate + D-Glyceraldehyde  (cytosol)

2. Mannose 1 phosphate guanylyltransferase, EC 2.7.7.13
   GTP + H+ + D-Mannose 1-phosphate → GDP-D-mannose + Diphosphate  (cytosol)
   Genes: WP_062065687.1

3. D sorbitol dehydrogenase  D fructose producing, EC 1.1.1.15
   NAD+ + D-Sorbitol → D-Fructose + H+ + NADH  (cytosol)

Subsystem: Fructose and mannose metabolism